FMN biosynthesis in Iodidimonas gelatinilytica

Class: Cofactor biosynthesis. Proteins placed by automatic annotation (unreviewed entries).

Sub-pathway: FMN from riboflavin (ATP route)
Step 1 of 1: riboflavin kinase (EC 2.7.1.26); FAD synthase (EC 2.7.7.2). Genes: JCM17845_00500 (A0A5A7MUD7)
  riboflavin + ATP = FMN + ADP + H(+) [RHEA:14357]
  FMN + ATP + H(+) = FAD + diphosphate [RHEA:17237]
